Tetrahydrofolate interconversion in Deinococcus aerius

Class: One-carbon metabolism. Proteins placed by automatic annotation (unreviewed entries).

Member: glycine hydroxymethyltransferase (EC 2.1.2.1). Genes: glyA (DAERI_120110, A0A2I9DVZ4)
  (6R)-5,10-methylene-5,6,7,8-tetrahydrofolate + glycine + H2O = (6S)-5,6,7,8-tetrahydrofolate + L-serine [RHEA:15481]
Member: methylenetetrahydrofolate dehydrogenase (NADP(+)) (EC 1.5.1.5); methenyltetrahydrofolate cyclohydrolase (EC 3.5.4.9). Genes: folD (DAERI_010560, A0A2I9DEK2)
  (6R)-5,10-methylene-5,6,7,8-tetrahydrofolate + NADP(+) = (6R)-5,10-methenyltetrahydrofolate + NADPH [RHEA:22812]
  (6R)-5,10-methenyltetrahydrofolate + H2O = (6R)-10-formyltetrahydrofolate + H(+) [RHEA:23700]
Member: methenyltetrahydrofolate cyclohydrolase (EC 3.5.4.9); methylenetetrahydrofolate dehydrogenase (NADP(+)) (EC 1.5.1.5). Genes: folD (DAERI_010309, A0A2I9DPS9)
  (6R)-5,10-methenyltetrahydrofolate + H2O = (6R)-10-formyltetrahydrofolate + H(+) [RHEA:23700]
  (6R)-5,10-methylene-5,6,7,8-tetrahydrofolate + NADP(+) = (6R)-5,10-methenyltetrahydrofolate + NADPH [RHEA:22812]
Other members. Genes: DAERI_010147 (A0A2I9DUG8)
